Protein homeostasis > ubiquitin-proteasome system > ubiquitin-fold protein conjugation > SUMO conjugation (sumoylation) > SUMO chain-forming-ligase E4 enzyme (PIAL)
Lotus japonicus, MapMan bin assignment (PLAZA 5.0)

Identifier: 19.2.2.2.5
Parent bin: Protein homeostasis > ubiquitin-proteasome system > ubiquitin-fold protein conjugation > SUMO conjugation (sumoylation)

Genes assigned to this bin (2):
- LjContig00312_ERROPOS870357g0002156
- LjContig00312_ERROPOS870357g0013212
